A KEGG organism pathway
Organism: Pseudolabrys taiwanensis (Prokaryotes > Bacteria > Alphaproteobacteria > Pseudolabrys)
Projected from a reference pathway through KEGG orthologs, so not all of it need apply to this organism.

Reaction sequence 1 (genes listed for only part of it):
1. L-Tryptophan => L-Formylkynurenine. L-Tryptophan + Oxygen <=> L-Formylkynurenine (R00678, EC 1.13.11.11). Catalysed by tryptophan 2,3-dioxygenase: kynA (DW352_19835).
2. L-Formylkynurenine => L-Kynurenine. Reaction R01959. No gene is listed for this step.
3. L-Kynurenine => 3-Hydroxy-L-kynurenine. Reaction R01960. No gene is listed for this step.
4. 3-Hydroxy-L-kynurenine => 3-Hydroxyanthranilate. Reaction R02668. No gene is listed for this step.
5. 3-Hydroxyanthranilate => 2-Amino-3-carboxymuconate semialdehyde. 3-Hydroxyanthranilate + Oxygen <=> 2-Amino-3-carboxymuconate semialdehyde (R02665, EC 1.13.11.6). Catalysed by 3-hydroxyanthranilate 3,4-dioxygenase: DW352_07135.
6. 2-Amino-3-carboxymuconate semialdehyde => 2-Aminomuconate semialdehyde. 2-Amino-3-carboxymuconate semialdehyde <=> 2-Aminomuconate semialdehyde + CO2 (R04323, EC 4.1.1.45). Catalysed by aminocarboxymuconate-semialdehyde decarboxylase: DW352_10715, DW352_13095, DW352_17190, DW352_20420, DW352_25585.
7. 2-Aminomuconate semialdehyde => 2-Aminomuconate. 2-Aminomuconate semialdehyde + NAD+ + H2O <=> 2-Aminomuconate + H+ + NADH (R03889, EC 1.2.1.32). Catalysed by aminomuconate-semialdehyde/2-hydroxymuconate-6-semialdehyde dehydrogenase: DW352_08830.

Further reactions:
3-Hydroxyanthranilate => Cinnavalininate. 2 3-Hydroxyanthranilate + 4 Oxygen <=> Cinnavalininate + 2 Superoxide + 2 Hydrogen peroxide + 2 H+ (R02670, EC 1.11.1.21). Catalysed by catalase-peroxidase: katG (DW352_17695).
Indolepyruvate => Indole-3-acetaldehyde. Indolepyruvate <=> Indole-3-acetaldehyde + CO2 (R01974, EC 4.1.1.74). Catalysed by indolepyruvate decarboxylase: ipdC (DW352_05795).
(Indol-3-yl)acetamide => Indole-3-acetate. (Indol-3-yl)acetamide + H2O <=> Indole-3-acetate + Ammonia (R03096, EC 3.5.1.4). Catalysed by amidase: DW352_09220, DW352_20465.
3-Indoleacetonitrile => (Indol-3-yl)acetamide. (Indol-3-yl)acetamide <=> 3-Indoleacetonitrile + H2O (R04020, EC 4.2.1.84). Catalysed by nitrile hydratase subunit alpha: nthA (DW352_22815); nitrile hydratase subunit beta: nthB (DW352_22810).
3-Hydroxykynurenamine => 4,8-Dihydroxyquinoline. 3-Hydroxykynurenamine + Oxygen <=> 4,8-Dihydroxyquinoline + Ammonia + Hydrogen peroxide (R04907, EC 1.4.3.4). Catalysed by monoamine oxidase: DW352_15695.
2-Oxoadipate => Glutaryl-CoA. 2-Oxoadipate + CoA + NAD+ <=> Glutaryl-CoA + CO2 + NADH + H+ (R01933, EC 1.2.1.-). Catalysed by dihydrolipoyl dehydrogenase: lpdA (DW352_04690), DW352_20055; 2-oxoglutarate dehydrogenase E2 component (dihydrolipoamide succinyltransferase): DW352_20045.
Glutaryl-CoA => Crotonoyl-CoA. Glutaryl-CoA + Electron-transferring flavoprotein <=> Crotonoyl-CoA + Reduced electron-transferring flavoprotein + CO2 (R02488, EC 1.3.8.6). Catalysed by glutaryl-CoA dehydrogenase: DW352_17305.
Crotonoyl-CoA => (S)-3-Hydroxybutanoyl-CoA. (S)-3-Hydroxybutanoyl-CoA <=> Crotonoyl-CoA + H2O (R03026, EC 4.2.1.17). Catalysed by enoyl-CoA hydratase: DW352_18775; 3-hydroxyacyl-CoA dehydrogenase / enoyl-CoA hydratase / 3-hydroxybutyryl-CoA epimerase: DW352_14730.
(S)-3-Hydroxybutanoyl-CoA => Acetoacetyl-CoA. (S)-3-Hydroxybutanoyl-CoA + NAD+ <=> Acetoacetyl-CoA + NADH + H+ (R01975, EC 1.1.1.35). Catalysed by 3-hydroxyacyl-CoA dehydrogenase / enoyl-CoA hydratase / 3-hydroxybutyryl-CoA epimerase: DW352_14730.
Acetoacetyl-CoA => Acetyl-CoA. 2 Acetyl-CoA <=> CoA + Acetoacetyl-CoA (R00238, EC 2.3.1.9). Catalysed by acetyl-CoA C-acetyltransferase: DW352_12400, DW352_14740, DW352_15450, DW352_16955, DW352_17140.
5-Hydroxykynurenamine => 4,6-Dihydroxyquinoline. 5-Hydroxykynurenamine + H2O + Oxygen <=> 4,6-Dihydroxyquinoline + Ammonia + Hydrogen peroxide + H2O (R04908, EC 1.4.3.4). Catalysed by monoamine oxidase: DW352_15695.
Serotonin => 5-Hydroxyindoleacetaldehyde. Serotonin + H2O + Oxygen <=> 5-Hydroxyindoleacetaldehyde + Ammonia + Hydrogen peroxide (R02908, EC 1.4.3.4). Catalysed by monoamine oxidase: DW352_15695.
Tryptamine => Indole-3-acetaldehyde. Tryptamine + H2O + Oxygen <=> Indole-3-acetaldehyde + Ammonia + Hydrogen peroxide (R02173, EC 1.4.3.4). Catalysed by monoamine oxidase: DW352_15695.

Name of this pathway: Tryptophan metabolism - Pseudolabrys taiwanensis
KEGG pathway ptaw00380
Class: Metabolism > Amino acid metabolism
